Non-small cell lung cancer - Eumetopias jubatus (Steller sea lion)
KEGG pathway eju05223
Organism: Eumetopias jubatus (Steller sea lion) (Eukaryotes > Animals > Mammals > Carnivora)
Projected from a reference pathway through KEGG orthologs, so not all of it need apply to this organism.
Class: Human Diseases > Cancer: specific types

Lung cancer is a leading cause of cancer death among men and women in industrialized countries. Non-small-cell lung cancer (NSCLC) accounts for approximately 85% of lung cancer and represents a heterogeneous group of cancers, consisting mainly of squamous cell (SCC), adeno (AC) and large-cell carcinoma. Molecular mechanisms altered in NSCLC include activation of oncogenes, such as K-RAS, EGFR and EML4-ALK, and inactivation of tumorsuppressor genes, such as p53, p16INK4a, RAR-beta, and RASSF1. Point mutations within the K-RAS gene inactivate GTPase activity and the p21-RAS protein continuously transmits growth signals to the nucleus. Mutations or overexpression of EGFR leads to a proliferative advantage. EML4-ALK fusion leads to constitutive ALK activation, which causes cell proliferation, invasion, and inhibition of apoptosis. Inactivating mutation of p53 can lead to more rapid proliferation and reduced apoptosis. The protein encoded by the p16INK4a inhibits formation of CDK-cyclin-D complexes by competitive binding of CDK4 and CDK6. Loss of p16INK4a expression is a common feature of NSCLC. RAR-beta is a nuclear receptor that bears vitamin-A-dependent transcriptional activity. RASSF1A is able to form heterodimers with Nore-1, an RAS effector.Therefore loss of RASSF1A might shift the balance of RAS activity towards a growth-promoting effect.

Interactions and regulation (reference wiring, genes placed by orthology):
* Retinoate/9-cis-Retinoic acid has lost its interaction with the complex of RARB + RXRA/RXRB/RXRG.
* The complex of RASSF1 + RASSF5 has lost its interaction with STK4.
* 114218214 [CDKN2A] has lost its interaction with the complex of CDK4/CDK6 + CCND1.
* The complex of CDK4/CDK6 + CCND1 phosphorylates RB1.
* KRAS activates RASSF1, PIK3CB group (PIK3CB, PIK3CA, PIK3CD, PIK3R3, PIK3R1, PIK3R2) and BRAF/RAF1/ARAF.
* RASSF1 binds RASSF5.
* RASSF1 has lost its interaction with CCND1.
* PIK3CB group activates Phosphatidylinositol-3,4,5-trisphosphate.
* Phosphatidylinositol-3,4,5-trisphosphate activates AKT2 group (AKT2, AKT1, AKT3, 114203265 [AKT]) and PDPK1.
* PDPK1 activates AKT2 group by phosphorylation.
* AKT2 group inhibits BAD, CASP9 and FOXO3 by phosphorylation.
* BRAF/RAF1/ARAF activates MAP2K1/MAP2K2 by phosphorylation.
* MAP2K1/MAP2K2 activates MAPK1/MAPK3 by phosphorylation.
* MAPK1/MAPK3 induces expression of CCND1.
* E2F1 group (E2F1, E2F2, E2F3, 114203528 [transcription factor E2F2]) dissociates from RB1.
* EGF activates EGFR and ERBB2.
* ERBB2 activates GRB2 and PIK3CB/PIK3CA/PIK3CD.
* ERBB2 activates PLCG1/PLCG2 by phosphorylation.
* GRB2 activates SOS2/SOS1.
* SOS2/SOS1 activates HRAS/KRAS/NRAS.
* HRAS/KRAS/NRAS activates BRAF/RAF1/ARAF.
* PLCG1/PLCG2 activates Calcium cation and Diacylglycerol.
* Diacylglycerol activates PRKCA group (PRKCA, PRKCB, PRKCG, 114202995 [PRKCB], 114202996 [PRKCB]).
* PRKCA group activates BRAF/RAF1/ARAF.
* Calcium cation activates PRKCA group.
* PIK3CB/PIK3CA/PIK3CD activates Phosphatidylinositol-3,4,5-trisphosphate.
* EGFR activates GRB2 and PIK3CB/PIK3CA/PIK3CD.
* EGFR activates PLCG1/PLCG2 by phosphorylation.
* TGFA activates EGFR and ERBB2.
* HGF activates MET.
* MET activates GRB2 and PIK3CB/PIK3CA/PIK3CD.
* TP53 has lost its interaction with CDKN1A, GADD45A/GADD45G/GADD45B, BAX, BAK1, DDB2 and POLK.
* EML4/ALK activates PIK3CB/PIK3CA/PIK3CD and JAK3.
* EML4/ALK indirectly activates HRAS/KRAS/NRAS.
* JAK3 activates STAT3/STAT5B/114201340 [STAT5A] by phosphorylation.
* KIF5A group (KIF5A, KIF5C, KIF5B, RET) is linked to HRAS/KRAS/NRAS (relation type not given).

Genes:
* PIK3CB (114205617): phosphatidylinositol 4,5-bisphosphate 3-kinase catalytic subunit beta isoform isoform X1 [K00922; EC 2.7.1.153]
* PIK3CA (114206954): phosphatidylinositol 4,5-bisphosphate 3-kinase catalytic subunit alpha isoform [K00922; EC 2.7.1.153]
* PIK3CD (114213130): phosphatidylinositol 4,5-bisphosphate 3-kinase catalytic subunit delta isoform isoform X1 [K00922; EC 2.7.1.153]
* PLCG1 (114223136): 1-phosphatidylinositol 4,5-bisphosphate phosphodiesterase gamma-1 isoform X1 [K01116; EC 3.1.4.11]
* FHIT (114214644): bis(5'-adenosyl)-triphosphatase [K01522; EC 3.6.1.29]
* CDK4 (114214999): cyclin-dependent kinase 4 [K02089; EC 2.7.11.22]
* CDK6 (114221423): cyclin-dependent kinase 6 [K02091; EC 2.7.11.22]
* BAD (114220328): bcl2-associated agonist of cell death [K02158]
* BAX (114199627): apoptosis regulator BAX isoform X1 [K02159]
* PIK3R3 (114224308): phosphatidylinositol 3-kinase regulatory subunit gamma [K02649]
* PIK3R1 (114224631): phosphatidylinositol 3-kinase regulatory subunit alpha isoform X1 [K02649]
* PIK3R2 (114226659): phosphatidylinositol 3-kinase regulatory subunit beta [K02649]
* PRKCA (114196710): protein kinase C alpha type [K02677; EC 2.7.11.13]
* HRAS (114201560): GTPase HRas isoform X1 [K02833]
* SOS2 (114211897): son of sevenless homolog 2 [K03099]
* SOS1 (114219700): son of sevenless homolog 1 isoform X1 [K03099]
* POLK (114217663): DNA polymerase kappa [K03511; EC 2.7.7.7]
* EGF (114222658): pro-epidermal growth factor [K04357]
* EGFR (114213645): epidermal growth factor receptor isoform X1 [K04361; EC 2.7.10.1]
* GRB2 (114216301): growth factor receptor-bound protein 2 [K04364]
* BRAF (114211580): serine/threonine-protein kinase B-raf isoform X1 [K04365; EC 2.7.11.1]
* RAF1 (114207692): RAF proto-oncogene serine/threonine-protein kinase isoform X1 [K04366; EC 2.7.11.1]
* MAP2K1 (114206298): dual specificity mitogen-activated protein kinase kinase 1 [K04368; EC 2.7.12.2]
* MAP2K2 (114226331): dual specificity mitogen-activated protein kinase kinase 2 [K04369; EC 2.7.12.2]
* MAPK1 (114202353): mitogen-activated protein kinase 1 [K04371; EC 2.7.11.24]
* MAPK3 (114214409): mitogen-activated protein kinase 3 [K04371; EC 2.7.11.24]
* CASP9 (114213333): caspase-9 isoform X1 [K04399; EC 3.4.22.62]
* GADD45A (114208474): growth arrest and DNA damage-inducible protein GADD45 alpha [K04402]
* GADD45G (114219801): growth arrest and DNA damage-inducible protein GADD45 gamma [K04402]
* GADD45B (114226210): growth arrest and DNA damage-inducible protein GADD45 beta [K04402]
* STK4 (114223137): serine/threonine kinase 4 [K04411]
* TP53 (114225325): cellular tumor antigen p53 isoform X1 [K04451]
* 114203265: RAC-beta serine/threonine-protein kinase [K04456; EC 2.7.11.1]
* AKT2 (114203268): RAC-beta serine/threonine-protein kinase [K04456; EC 2.7.11.1]
* AKT1 (114206518): RAC-alpha serine/threonine-protein kinase isoform X1 [K04456; EC 2.7.11.1]
* AKT3 (114215523): RAC-gamma serine/threonine-protein kinase isoform X1 [K04456; EC 2.7.11.1]
* CCND1 (114220310): G1/S-specific cyclin-D1 [K04503]
* STAT3 (114201341): signal transducer and activator of transcription 3 isoform X1 [K04692]
* ERBB2 (114198487): receptor tyrosine-protein kinase erbB-2 [K05083; EC 2.7.10.1]
* MET (114210625): hepatocyte growth factor receptor [K05099; EC 2.7.10.1]
* ALK (114205969): ALK tyrosine kinase receptor [K05119; EC 2.7.10.1]
* RET (114205290): proto-oncogene tyrosine-protein kinase receptor Ret [K05126; EC 2.7.10.1]
* HGF (114221299): hepatocyte growth factor isoform X1 [K05460]
* PLCG2 (114202334): 1-phosphatidylinositol 4,5-bisphosphate phosphodiesterase gamma-2 isoform X1 [K05859; EC 3.1.4.11]
* PDPK1 (114215744): 3-phosphoinositide-dependent protein kinase 1 [K06276; EC 2.7.11.1]
* RB1 (114210238): retinoblastoma-associated protein [K06618]
* E2F3 (114212498): transcription factor E2F3 isoform X1 [K06620]
* 114218214: tumor suppressor ARF-like isoform X1 [K06621]
* CDKN1A (114222230): cyclin-dependent kinase inhibitor 1 [K06625]
* KRAS (114216565): GTPase KRas isoform X1 [K07827]
* NRAS (114207931): GTPase NRas [K07828]
* RASSF5 (114221952): ras association domain-containing protein 5 isoform X1 [K08015]
* RXRA (114201006): retinoic acid receptor RXR-alpha isoform X1 [K08524]
* RXRB (114222159): retinoid X receptor beta [K08525]
* RXRG (114210418): retinoid X receptor gamma [K08526]
* RARB (114205556): retinoic acid receptor beta [K08528]
* TGFA (114218919): protransforming growth factor alpha isoform X1 [K08774]
* ARAF (114216801): serine/threonine-protein kinase A-Raf [K08845; EC 2.7.11.1]
* E2F2 (114203527): transcription factor E2F2-like [K09389]
* 114203528: transcription factor E2F2-like isoform X1 [K09389]
* FOXO3 (114210013): forkhead box protein O3 [K09408]
* RASSF1 (114224999): Ras association domain-containing protein 1 [K09850]
* DDB2 (114215282): DNA damage-binding protein 2 [K10140]
* KIF5A (114215062): kinesin heavy chain isoform X1 [K10396; EC 5.6.1.3]
* KIF5C (114216469): kinesin heavy chain [K10396; EC 5.6.1.3]
* KIF5B (114222403): kinesin-1 heavy chain [K10396; EC 5.6.1.3]
* JAK3 (114196399): tyrosine-protein kinase JAK3 isoform X1 [K11218; EC 2.7.10.2]
* 114201340: signal transducer and activator of transcription 5A [K11223]
* STAT5B (114201399): signal transducer and activator of transcription 5B isoform X1 [K11224]
* BAK1 (114222181): bcl-2 homologous antagonist/killer [K14021]
* EML4 (114219591): echinoderm microtubule-associated protein-like 4 [K15420]
* E2F1 (114220748): transcription factor E2F1 [K17454]
* PRKCB (114198767): protein kinase C beta type isoform X1 [K19662; EC 2.7.11.13]
* 114202995: protein kinase C alpha type-like [K19662; EC 2.7.11.13]
* 114202996: protein kinase C alpha type-like [K19662; EC 2.7.11.13]
* PRKCG (114201798): protein kinase C gamma type isoform X1 [K19663; EC 2.7.11.13]
